Organism: Daucus carota
Source: MapMan bin assignment (PLAZA 5.0)

Genes assigned to this bin (2):
- DCAR_007493
- DCAR_021621

MapMan bin: Amino acid metabolism > biosynthesis > pyruvate family > pyruvate-derived amino acids > acetolactate synthase complex > catalytic subunit
Identifier: 4.1.3.2.1.1
Parent bin: Amino acid metabolism > biosynthesis > pyruvate family > pyruvate-derived amino acids > acetolactate synthase complex
